Pathway: Taurine and hypotaurine metabolism - Pontivivens nitratireducens
KEGG pathway mon00430
Organism: Pontivivens nitratireducens (Prokaryotes > Bacteria > Alphaproteobacteria > Pontivivens)
Genes are placed on KEGG's reference pathway by orthology. The organism may not use every step.
Class: Metabolism > Metabolism of other amino acids

Phosphate acetyltransferase-acetate kinase pathway, acetyl-CoA => acetate (module M00579, complete in this genome):
1. Acetyl-CoA <=> Acetyl phosphate. Acetyl-CoA + Orthophosphate <=> CoA + Acetyl phosphate (R00230, EC 2.3.1.8). Catalysed by phosphate acetyltransferase: G8E03_12290.
2. Acetyl phosphate <=> Acetate. ATP + Acetate <=> ADP + Acetyl phosphate (R00315, EC 2.7.2.1). Catalysed by acetate kinase: G8E03_12295.

Further reactions:
  Taurine => 5-L-Glutamyl-taurine. (5-L-Glutamyl)-peptide + Taurine <=> Peptide + 5-L-Glutamyl-taurine (R01687, EC 2.3.2.2). Catalysed by gamma-glutamyltranspeptidase / glutathione hydrolase: G8E03_03295, ggt (G8E03_03500), G8E03_13650.
  L-Alanine <=> Pyruvate. L-Alanine + NAD+ + H2O <=> Pyruvate + Ammonia + NADH + H+ (R00396, EC 1.4.1.1). Catalysed by alanine dehydrogenase: ald (G8E03_06025).

Modules complete in this genome:
  Phosphate acetyltransferase-acetate kinase pathway, acetyl-CoA => acetate (M00579)
